Organism: Fischerella major NIES-592. Proteins placed by automatic annotation (unreviewed entries).

Sub-pathway: sucrose from D-fructose 6-phosphate and UDP-alpha-D-glucose
Step 2 of 2: sucrose-phosphate phosphatase (EC 3.1.3.24). Genes: NIES592_16155 (A0A1U7GWV1)
  sucrose 6(F)-phosphate + H2O = sucrose + phosphate [RHEA:19289]

Pathway: sucrose biosynthesis (glycan biosynthesis) in Fischerella major NIES-592.
